L-histidine degradation into L-glutamate in Brachybacterium faecium DSM 4810

Class: Amino-acid degradation. Proteins placed by automatic annotation (unreviewed entries).

Sub-pathway: N-formimidoyl-L-glutamate from L-histidine
Step 1 of 3: histidine ammonia-lyase (EC 4.3.1.3). Genes: Bfae_30680 (C7MAU2)
  L-histidine = trans-urocanate + NH4(+) [RHEA:21232]
Step 2 of 3: urocanate hydratase (EC 4.2.1.49). Genes: hutU (Bfae_30710, C7MAU5)
  4-imidazolone-5-propanoate = trans-urocanate + H2O [RHEA:13101]
Step 3 of 3: imidazolonepropionase (EC 3.5.2.7). Genes: hutI (Bfae_30700, C7MAU4)
  4-imidazolone-5-propanoate + H2O = N-formimidoyl-L-glutamate [RHEA:23660]

Sub-pathway: L-glutamate from N-formimidoyl-L-glutamate (hydrolase route)
Step 1 of 1: formimidoylglutamase (EC 3.5.3.8). Genes: hutG (Bfae_30730, C7MAU7)
  N-formimidoyl-L-glutamate + H2O = formamide + L-glutamate [RHEA:22492]
